Photosynthesis > calvin cycle > ribulose-1,5-bisphosphat carboxylase/oxygenase (RuBisCo) activity > RuBisCo heterodimer
Solanum tuberosum, MapMan bin assignment (PLAZA 5.0)

Identifier: 1.2.1.1
Parent bin: Photosynthesis > calvin cycle > ribulose-1,5-bisphosphat carboxylase/oxygenase (RuBisCo) activity
Child terms with annotated genes: Photosynthesis > calvin cycle > ribulose-1,5-bisphosphat carboxylase/oxygenase (RuBisCo) activity > RuBisCo heterodimer > large subunit (1); Photosynthesis > calvin cycle > ribulose-1,5-bisphosphat carboxylase/oxygenase (RuBisCo) activity > RuBisCo heterodimer > small subunit (3)

Photosynthesis > calvin cycle > ribulose-1,5-bisphosphat carboxylase/oxygenase (RuBisCo) activity > RuBisCo heterodimer > large subunit (1):
PGSC0003DMG400033037

Photosynthesis > calvin cycle > ribulose-1,5-bisphosphat carboxylase/oxygenase (RuBisCo) activity > RuBisCo heterodimer > small subunit (3):
LOC102577450, LOC102580042, RBCS
